Serine biosynthesis in Synechocystis PCC 6803

Genome GCF_000009725.1 (Cyanobacteriota); 2 of 4 orthologous groups present.

- SerA, Phosphoglycerate dehydrogenase (COG0111; EC 1.1.1.95): SGL_RS08600 (WP_010872507.1, 554 aa), SGL_RS09555 (WP_010872684.1, 318 aa)
- GlyA, Glycine/serine hydroxymethyltransferase (COG0112; EC 2.1.2.1): SGL_RS04690 (WP_010871753.1, 427 aa)
Not found in this genome: SerC (COG1932), SerB (COG0560)
